Pathway: Styrene degradation - Pseudomonas benzenivorans
KEGG pathway pbez00643
Organism: Pseudomonas benzenivorans (Prokaryotes > Bacteria > other Gammaproteobacteria > Pseudomonas)
Projected from a reference pathway through KEGG orthologs, so not all of it need apply to this organism.
Only part of this genome's gene assignments is listed here.
Class: Metabolism > Xenobiotics biodegradation and metabolism

Reactions:
4-Maleylacetoacetate <=> 4-Fumarylacetoacetate (R03181, EC 5.2.1.2). Catalysed by maleylacetoacetate isomerase: maiA (SBP02_08700).
Acrylic acid => Propenoyl-CoA. Acetyl-CoA + Acrylic acid <=> Acetate + Propenoyl-CoA (R05509, EC 2.8.3.12). Catalysed by glutaconate CoA-transferase, subunit A: SBP02_11595.
Lactoyl-CoA => (S)-Lactate. Lactoyl-CoA + Acetate <=> (S)-Lactate + Acetyl-CoA (R05508, EC 2.8.3.1). Catalysed by propionate CoA-transferase: SBP02_18510.
Acrylamide => Acrylic acid. Acrylic acid + Ammonia <=> Acrylamide + H2O (R05551, EC 3.5.1.4). Catalysed by amidase: SBP02_05155.
2-Phenylacetamide => Phenylacetic acid. 2-Phenylacetamide + H2O <=> Phenylacetic acid + Ammonia (R02540, EC 3.5.1.4). Catalysed by amidase: SBP02_05155.
